L-phenylalanine degradation in Cercospora zeae-maydis SCOH1-5

Class: Amino-acid degradation. Proteins placed by automatic annotation (unreviewed entries).

Sub-pathway: acetoacetate and fumarate from L-phenylalanine
Step 6 of 6: fumarylacetoacetase (EC 3.7.1.2). Genes: CERZMDRAFT_99054 (A0A6A6FBV5), CERZMDRAFT_106405 (A0A6A6FDX1), CERZMDRAFT_110589 (A0A6A6FLY0)
  4-fumarylacetoacetate + H2O = acetoacetate + fumarate + H(+) [RHEA:10244]

Not placed at a step:
Other members. Genes: CERZMDRAFT_87673 (A0A6A6F4A9), CERZMDRAFT_68567 (A0A6A6FDC9), CERZMDRAFT_54933 (A0A6A6FVU7)
